FMN biosynthesis in Desulfatibacillum aliphaticivorans

Class: Cofactor biosynthesis. Proteins placed by automatic annotation (unreviewed entries).

Sub-pathway: FMN from riboflavin (ATP route)
Step 1 of 1: riboflavin kinase (EC 2.7.1.26); FAD synthase (EC 2.7.7.2). Genes: Dalk_0550 (B8FHG8)
  riboflavin + ATP = FMN + ADP + H(+) [RHEA:14357]
  FMN + ATP + H(+) = FAD + diphosphate [RHEA:17237]
